Organism: [Bacillus] selenitireducens MLS10. Proteins placed by automatic annotation (unreviewed entries).

Member: phosphate propanoyltransferase (EC 2.3.1.222). Genes: Bsel_3111 (D6Y0M5)
  propanoyl-CoA + phosphate = propanoyl phosphate + CoA [RHEA:28046]

Pathway: 1,2-propanediol degradation (polyol metabolism) in [Bacillus] selenitireducens MLS10.
